FMN biosynthesis in Fusarium sporotrichioides

Class: Cofactor biosynthesis. Proteins placed by automatic annotation (unreviewed entries).

Sub-pathway: FMN from riboflavin (ATP route)
Step 1 of 1: riboflavin kinase (EC 2.7.1.26). Genes: FSPOR_8987 (A0A395RS45), FSPOR_8594 (A0A395RUD1)
  riboflavin + ATP = FMN + ADP + H(+) [RHEA:14357]
